A KEGG organism pathway
Organism: Acetoanaerobium noterae (Prokaryotes > Bacteria > Clostridia > Acetoanaerobium)
Genes are placed on KEGG's reference pathway by orthology. The organism may not use every step.
Only part of this genome's gene assignments is listed here.

[Reaction sequence 1 (genes listed for only part of it)]
1) Oxaloacetate + Acetyl-CoA <=> Citrate. Citrate + CoA <=> Acetyl-CoA + H2O + Oxaloacetate (R00351, EC 2.3.3.5). Catalysed by 2-methylcitrate synthase: prpC_1 (ANDSL2_12510).
2) Citrate <=> Isocitrate. Reaction R01325 then R01900 or R01324.
3) Isocitrate <=> 2-Oxoglutarate. Isocitrate + NAD+ <=> 2-Oxoglutarate + CO2 + NADH + H+ (R00709, EC 1.1.1.41). Catalysed by isocitrate dehydrogenase (NAD+): hicd (ANDSL2_12500).

[Further reactions]
  Enzyme N6-(dihydrolipoyl)lysine <=> Enzyme N6-(lipoyl)lysine. Enzyme N6-(dihydrolipoyl)lysine + NAD+ <=> Enzyme N6-(lipoyl)lysine + NADH + H+ (R07618, EC 1.8.1.4). Catalysed by dihydrolipoyl dehydrogenase: pdhD_1 (ANDSL2_03410), lpdA (ANDSL2_11610).
  2-Oxoglutarate <=> Succinyl-CoA. 2 Reduced ferredoxin + Succinyl-CoA + CO2 + 2 H+ <=> 2 Oxidized ferredoxin + 2-Oxoglutarate + CoA (R01197, EC 1.2.7.11, 1.2.7.3). Catalysed by 2-oxoglutarate/2-oxoacid ferredoxin oxidoreductase subunit beta: korB_1 (ANDSL2_04870), korB_2 (ANDSL2_11530), ANDSL2_14420; 2-oxoglutarate ferredoxin oxidoreductase subunit delta: ndhI_1 (ANDSL2_04850), rsxB_4 (ANDSL2_11510), ANDSL2_14440.
  Fumarate <=> (S)-Malate. (S)-Malate <=> Fumarate + H2O (R01082, EC 4.2.1.2). Catalysed by fumarate hydratase subunit alpha: ttdA (ANDSL2_10650); fumarate hydratase subunit beta: fumA (ANDSL2_10640).
  Pyruvate <=> Acetyl-CoA. 2 Reduced ferredoxin + Acetyl-CoA + CO2 + 2 H+ <=> 2 Oxidized ferredoxin + Pyruvate + CoA (R01196, EC 1.2.7.11). Catalysed by 2-oxoglutarate/2-oxoacid ferredoxin oxidoreductase subunit beta: korB_1, korB_2, ANDSL2_14420.
  Pyruvate => Oxaloacetate. ATP + Pyruvate + HCO3- <=> ADP + Orthophosphate + Oxaloacetate (R00344, EC 6.4.1.1). Catalysed by pyruvate carboxylase: pycA (ANDSL2_00210).

The pathway described above: Citrate cycle (TCA cycle) - Acetoanaerobium noterae
KEGG pathway anot00020
Class: Metabolism > Carbohydrate metabolism
